Pathway: O-Antigen nucleotide sugar biosynthesis - Polyodon spathula (Mississippi paddlefish)
KEGG pathway pspa00541
Organism: Polyodon spathula (Mississippi paddlefish) (Eukaryotes > Animals > Fishes > other Actinopterygii)
Genes are placed on KEGG's reference pathway by orthology. The organism may not use every step.
Class: Metabolism > Glycan biosynthesis and metabolism

## CMP-Neu5Ac/Neu5Gc biosynthesis, animals, UDP-GlcNAc => CMP-Neu5Ac => CMP-Neu5Gc (module M00955, complete in this genome)
1) UDP-N-acetyl-alpha-D-glucosamine => N-Acetyl-D-mannosamine. UDP-N-acetyl-alpha-D-glucosamine + H2O <=> N-Acetyl-D-mannosamine + UDP (R00414, EC 3.2.1.183). Catalysed by bifunctional UDP-N-acetylglucosamine 2-epimerase / N-acetylmannosamine kinase: gne (121319312).
2) N-Acetyl-D-mannosamine => N-Acetyl-D-mannosamine 6-phosphate. ATP + N-Acetyl-D-mannosamine <=> ADP + N-Acetyl-D-mannosamine 6-phosphate (R02705, EC 2.7.1.60). Catalysed by bifunctional UDP-N-acetylglucosamine 2-epimerase / N-acetylmannosamine kinase: gne.
3) N-Acetyl-D-mannosamine 6-phosphate <=> N-Acetylneuraminate 9-phosphate. N-Acetylneuraminate 9-phosphate + Orthophosphate <=> N-Acetyl-D-mannosamine 6-phosphate + Phosphoenolpyruvate + H2O (R04435, EC 2.5.1.56, 2.5.1.57). Catalysed by sialic acid synthase: nansa (121319344).
4) N-Acetylneuraminate 9-phosphate => N-Acetylneuraminate. N-Acetylneuraminate 9-phosphate + H2O <=> N-Acetylneuraminate + Orthophosphate (R01805, EC 3.1.3.29). Catalysed by N-acylneuraminate-9-phosphatase: 121315254.
5) N-Acetylneuraminate <=> CMP-N-acetylneuraminate. CTP + N-Acetylneuraminate <=> Diphosphate + CMP-N-acetylneuraminate (R01117, EC 2.7.7.43). Catalysed by N-acylneuraminate/3-deoxy-D-glycero-D-galacto-nononate cytidylyltransferase: 121318009, 121320279.
6) CMP-N-acetylneuraminate => CMP-N-glycoloylneuraminate. CMP-N-acetylneuraminate + 2 Ferrocytochrome b5 + Oxygen + 2 H+ <=> CMP-N-glycoloylneuraminate + 2 Ferricytochrome b5 + H2O (R01115, EC 1.14.18.2). Catalysed by CMP-N-acetylneuraminate monooxygenase: cmah (121320871).

## GDP-L-Fuc biosynthesis, GDP-Man => GDP-L-Fuc (module M01016, complete in this genome)
1) GDP-mannose => GDP-4-dehydro-6-deoxy-D-mannose. GDP-mannose <=> GDP-4-dehydro-6-deoxy-D-mannose + H2O (R00888, EC 4.2.1.47). Catalysed by GDPmannose 4,6-dehydratase: gmds (121313107).
2) GDP-4-dehydro-6-deoxy-D-mannose => GDP-L-fucose. GDP-L-fucose + NADP+ <=> GDP-4-dehydro-6-deoxy-D-mannose + NADPH + H+ (R05692, EC 1.1.1.271). Catalysed by GDP-L-fucose synthase: 121312795, 121314272.

## Further reactions
UDP-glucose => UDP-glucuronate. UDP-glucose + H2O + 2 NAD+ <=> UDP-glucuronate + 2 NADH + 2 H+ (R00286, EC 1.1.1.22). Catalysed by UDPglucose 6-dehydrogenase: 121297315, 121324927, 121329294.
dTDP-glucose => dTDP-4-oxo-6-deoxy-D-glucose. dTDP-glucose <=> dTDP-4-oxo-6-deoxy-D-glucose + H2O (R06513, EC 4.2.1.46). Catalysed by dTDP-glucose 4,6-dehydratase: 121320908, 121327892.
D-Mannose 6-phosphate => 3-Deoxy-D-glycero-D-galacto-non-2-ulopyranosonate 9-phosphate. Phosphoenolpyruvate + D-Mannose 6-phosphate + H2O <=> 3-Deoxy-D-glycero-D-galacto-non-2-ulopyranosonate 9-phosphate + Orthophosphate (R11439, EC 2.5.1.132). Catalysed by sialic acid synthase: nansa.
3-Deoxy-D-glycero-D-galacto-non-2-ulopyranosonate => CMP-3-deoxy-D-glycero-D-galacto-non-2-ulopyranosonate. CTP + 3-Deoxy-D-glycero-D-galacto-non-2-ulopyranosonate <=> Diphosphate + CMP-3-deoxy-D-glycero-D-galacto-non-2-ulopyranosonate (R11441, EC 2.7.7.92). Catalysed by N-acylneuraminate/3-deoxy-D-glycero-D-galacto-nononate cytidylyltransferase: 121318009, 121320279.
D-Mannose 1-phosphate <=> GDP-mannose. GTP + D-Mannose 1-phosphate <=> Diphosphate + GDP-mannose (R00885, EC 2.7.7.13). Catalysed by mannose-1-phosphate guanylyltransferase: 121298057, 121322309, 121328227.
Ferrocytochrome b5 + N-Acetylneuraminate => Ferricytochrome b5 + N-Glycoloyl-neuraminate. N-Acetylneuraminate + 2 Ferrocytochrome b5 + Oxygen + 2 H+ <=> N-Glycoloyl-neuraminate + 2 Ferricytochrome b5 + H2O (R01803, EC 1.14.18.2). Catalysed by CMP-N-acetylneuraminate monooxygenase: cmah.
N-Glycoloyl-neuraminate <=> CMP-N-glycoloylneuraminate. CTP + N-Glycoloyl-neuraminate <=> Diphosphate + CMP-N-glycoloylneuraminate (R04215, EC 2.7.7.43). Catalysed by N-acylneuraminate/3-deoxy-D-glycero-D-galacto-nononate cytidylyltransferase: 121318009, 121320279.
Ferricytochrome b5 => Ferrocytochrome b5. NADH + 2 Ferricytochrome b5 <=> NAD+ + 2 Ferrocytochrome b5 + H+ (R00100, EC 1.6.2.2). Catalysed by cytochrome-b5 reductase: 121294875, 121299491, 121299997, 121316283, 121318407, 121319690, 121329746, 121330654.
N-Acetylneuraminate => N-Acetyl-D-mannosamine. N-Acetylneuraminate <=> N-Acetyl-D-mannosamine + Pyruvate (R01811, EC 4.1.3.3). Catalysed by N-acetylneuraminate lyase: 121327333, 121330747.
D-Glucose 1-phosphate <=> UDP-glucose. UTP + D-Glucose 1-phosphate <=> Diphosphate + UDP-glucose (R00289, EC 2.7.7.9). Catalysed by UTP--glucose-1-phosphate uridylyltransferase: 121310024, 121316131, 121317255.
N-Acetyl-alpha-D-glucosamine 1-phosphate => UDP-N-acetyl-alpha-D-glucosamine. UTP + N-Acetyl-alpha-D-glucosamine 1-phosphate <=> Diphosphate + UDP-N-acetyl-alpha-D-glucosamine (R00416, EC 2.7.7.23). Catalysed by UDP-N-acetylglucosamine/UDP-N-acetylgalactosamine diphosphorylase: uap1l1 (121309679), 121327239, 121331240.

## Modules complete in this genome
CMP-Neu5Ac/Neu5Gc biosynthesis, animals, UDP-GlcNAc => CMP-Neu5Ac => CMP-Neu5Gc (M00955)
GDP-L-Fuc biosynthesis, GDP-Man => GDP-L-Fuc (M01016)
